A KEGG organism pathway
Organism: Shewanella sp. FDAARGOS_354 (Prokaryotes > Bacteria > other Gammaproteobacteria > Shewanella)
Projected from a reference pathway through KEGG orthologs, so not all of it need apply to this organism.

[Reaction sequence 1]
1. Phosphoenolpyruvate + CO2 => Oxaloacetate. Orthophosphate + Oxaloacetate <=> H2O + Phosphoenolpyruvate + CO2 (R00345, EC 4.1.1.31). Catalysed by phosphoenolpyruvate carboxylase: CEQ32_17485.
2. Oxaloacetate => (S)-Malate. (S)-Malate + NAD+ <=> Oxaloacetate + NADH + H+ (R00342, EC 1.1.1.37). Catalysed by malate dehydrogenase: CEQ32_12570.

[Reaction sequence 2 (genes listed for only part of it)]
1. CO2 + D-Ribulose 1,5-bisphosphate => 3-Phospho-D-glycerate. Reaction R00024. No gene is listed for this step.
2. 3-Phospho-D-glycerate => 3-Phospho-D-glyceroyl phosphate. ATP + 3-Phospho-D-glycerate <=> ADP + 3-Phospho-D-glyceroyl phosphate (R01512, EC 2.7.2.3). Catalysed by phosphoglycerate kinase: pgk (CEQ32_11790).
3. 3-Phospho-D-glyceroyl phosphate => D-Glyceraldehyde 3-phosphate. D-Glyceraldehyde 3-phosphate + Orthophosphate + NAD+ <=> 3-Phospho-D-glyceroyl phosphate + NADH + H+ (R01061, EC 1.2.1.12). Catalysed by glyceraldehyde 3-phosphate dehydrogenase (phosphorylating): gap (CEQ32_04320), CEQ32_04330.
4. D-Glyceraldehyde 3-phosphate <=> Glycerone phosphate (R01015, EC 5.3.1.1). Catalysed by triosephosphate isomerase (TIM): CEQ32_10555.
5. D-Glyceraldehyde 3-phosphate + Glycerone phosphate => D-Fructose 1,6-bisphosphate. D-Fructose 1,6-bisphosphate <=> Glycerone phosphate + D-Glyceraldehyde 3-phosphate (R01068, EC 4.1.2.13). Catalysed by fructose-bisphosphate aldolase, class II: CEQ32_11785.
6. D-Fructose 1,6-bisphosphate => D-Fructose 6-phosphate. D-Fructose 1,6-bisphosphate + H2O <=> D-Fructose 6-phosphate + Orthophosphate (R00762, EC 3.1.3.11). Catalysed by fructose-1,6-bisphosphatase I: CEQ32_19675.
7. D-Fructose 6-phosphate + D-Glyceraldehyde 3-phosphate <=> D-Erythrose 4-phosphate + D-Xylulose 5-phosphate (R01067, EC 2.2.1.1). Catalysed by transketolase: CEQ32_00075, CEQ32_00080, tkt (CEQ32_11800).
8. D-Erythrose 4-phosphate + Glycerone phosphate => Sedoheptulose 1,7-bisphosphate. Sedoheptulose 1,7-bisphosphate <=> Glycerone phosphate + D-Erythrose 4-phosphate (R01829, EC 4.1.2.13). Catalysed by fructose-bisphosphate aldolase, class II: CEQ32_11785.
9. From the product of step 7: D-Erythrose 4-phosphate + D-Fructose 6-phosphate => Sedoheptulose 7-phosphate + D-Glyceraldehyde 3-phosphate. Sedoheptulose 7-phosphate + D-Glyceraldehyde 3-phosphate <=> D-Erythrose 4-phosphate + D-Fructose 6-phosphate (R08575, EC 2.2.1.2). Catalysed by transaldolase: tal (CEQ32_21460).
10. From the product of step 8: Sedoheptulose 1,7-bisphosphate => Sedoheptulose 7-phosphate. Reaction R01845. No gene is listed for this step.
11. Sedoheptulose 7-phosphate + D-Glyceraldehyde 3-phosphate <=> D-Ribose 5-phosphate + D-Xylulose 5-phosphate (R01641, EC 2.2.1.1). Catalysed by transketolase: CEQ32_00075, CEQ32_00080, tkt.
12. D-Ribose 5-phosphate <=> D-Ribulose 5-phosphate (R01056, EC 5.3.1.6). Catalysed by ribose 5-phosphate isomerase A: CEQ32_10840.
13. From the product of step 11: D-Xylulose 5-phosphate => D-Ribulose 5-phosphate. D-Ribulose 5-phosphate <=> D-Xylulose 5-phosphate (R01529, EC 5.1.3.1). Catalysed by ribulose-phosphate 3-epimerase: CEQ32_17575.
14. D-Ribulose 5-phosphate => D-Ribulose 1,5-bisphosphate. ATP + D-Ribulose 5-phosphate <=> ADP + D-Ribulose 1,5-bisphosphate (R01523, EC 2.7.1.19). Catalysed by phosphoribulokinase: CEQ32_12080.

[Further reactions]
Oxaloacetate => Phosphoenolpyruvate. ATP + Oxaloacetate <=> ADP + Phosphoenolpyruvate + CO2 (R00341, EC 4.1.1.49). Catalysed by phosphoenolpyruvate carboxykinase (ATP): CEQ32_16960.
(S)-Malate <=> Pyruvate + CO2. (S)-Malate + NADP+ <=> Pyruvate + CO2 + NADPH + H+ (R00216, EC 1.1.1.40). Catalysed by malate dehydrogenase (oxaloacetate-decarboxylating)(NADP+): CEQ32_19135.

Name of this pathway: Carbon fixation in photosynthetic organisms - Shewanella sp. FDAARGOS_354
KEGG pathway shf00710
Class: Metabolism > Energy metabolism

[Modules complete in this genome]
CAM (Crassulacean acid metabolism), dark (M00168)
